Solute transport > carrier-mediated transport
Sequoiadendron giganteum, MapMan bin assignment (PLAZA 5.0)

Identifier: 24.2
Parent bin: Solute transport
Child terms with annotated genes: Solute transport > carrier-mediated transport > DMT superfamily (123); Solute transport > carrier-mediated transport > OPT family (28); Solute transport > carrier-mediated transport > ZIP family (15); Solute transport > carrier-mediated transport > VIT family (10); Solute transport > carrier-mediated transport > solute transporter (MTCC) (69); Solute transport > carrier-mediated transport > maltose transporter (MEX) (1); Solute transport > carrier-mediated transport > anion channel / anion:proton antiporter (CLC) (6); Solute transport > carrier-mediated transport > nucleoside transporter (ENT) (2); Solute transport > carrier-mediated transport > phosphate transporter (PHT2) (2); Solute transport > carrier-mediated transport > glycerate:glycolate transporter (PLGG1) (2); Solute transport > carrier-mediated transport > potassium/sodium cation transporter (HKT) (12); Solute transport > carrier-mediated transport > MFS superfamily (305); Solute transport > carrier-mediated transport > manganese/calcium cation transporter (BICAT) (4); Solute transport > carrier-mediated transport > fatty acid transporter (FAX) (2); Solute transport > carrier-mediated transport > MPC pyruvate carrier complex (3); Solute transport > carrier-mediated transport > plastidial nitrite transporter (NITR2) (1); Solute transport > carrier-mediated transport > plastidial iron permease (PIC1) (2); Solute transport > carrier-mediated transport > choline transporter (CHER/CTL1) (3); Solute transport > carrier-mediated transport > APC superfamily (160); Solute transport > carrier-mediated transport > MOP superfamily (112); Solute transport > carrier-mediated transport > BART superfamily (25); Solute transport > carrier-mediated transport > TOC superfamily (68); Solute transport > carrier-mediated transport > IT superfamily (14); Solute transport > carrier-mediated transport > CPA superfamily (16); Solute transport > carrier-mediated transport > CDF superfamily (25)

Solute transport > carrier-mediated transport > DMT superfamily (123):
SEGI_17167, SEGI_22978, SEGI_14751, SEGI_16851, SEGI_24047, SEGI_27608, SEGI_06184, SEGI_22591, SEGI_12475, SEGI_20325, SEGI_40314, SEGI_29496, SEGI_32472, SEGI_37960, SEGI_23389, SEGI_09412, SEGI_39376, SEGI_16630, SEGI_07511, SEGI_16808, SEGI_19805, SEGI_11411, SEGI_30568, SEGI_25531, SEGI_28558,
SEGI_25268, SEGI_22678, SEGI_29558, SEGI_02002, SEGI_07662, SEGI_09802, SEGI_41576, SEGI_02220, SEGI_06156, SEGI_07063, SEGI_34182, SEGI_16431, SEGI_33349, SEGI_31791, SEGI_31276, SEGI_31094, SEGI_07749, SEGI_38101, SEGI_20595, SEGI_17515, SEGI_38576, SEGI_39364, SEGI_30690, SEGI_20249, SEGI_29098,
SEGI_13268, SEGI_08028, SEGI_03116, SEGI_03577, SEGI_15458, SEGI_13973, SEGI_24745, SEGI_34860, SEGI_21160, SEGI_36872, SEGI_05345, SEGI_07780, SEGI_35735, SEGI_14812, SEGI_09063, SEGI_34785, SEGI_06801, SEGI_07242, SEGI_21459, SEGI_37323, SEGI_30869, SEGI_28575, SEGI_36830, SEGI_10549, SEGI_26567,
SEGI_27723, SEGI_04272, SEGI_38573, SEGI_31222, SEGI_31873, SEGI_04336, SEGI_30306, SEGI_17772, SEGI_35177, SEGI_37665, SEGI_24624, SEGI_11389, SEGI_09927, SEGI_16899, SEGI_17339, SEGI_00477, SEGI_40793, SEGI_06719, SEGI_15984, SEGI_03777, SEGI_26813, SEGI_19088, SEGI_12356, SEGI_12006, SEGI_07711,
SEGI_18304, SEGI_29531, SEGI_02167, SEGI_22796, SEGI_11233, SEGI_08120, SEGI_37616, SEGI_06638, SEGI_18346, SEGI_16519, SEGI_12025, SEGI_00400, SEGI_04668, SEGI_11600, SEGI_02449, SEGI_15397, SEGI_05222, SEGI_05443, SEGI_35186, SEGI_36229, SEGI_05838, SEGI_10750, SEGI_36053

Solute transport > carrier-mediated transport > OPT family (28):
SEGI_27766, SEGI_23504, SEGI_28766, SEGI_31745, SEGI_09976, SEGI_03286, SEGI_21865, SEGI_26109, SEGI_15675, SEGI_00243, SEGI_11020, SEGI_16910, SEGI_30889, SEGI_20257, SEGI_35038, SEGI_05384, SEGI_01949, SEGI_25916, SEGI_22181, SEGI_15262, SEGI_41020, SEGI_20734, SEGI_20675, SEGI_15753, SEGI_39187,
SEGI_01899, SEGI_11955, SEGI_22748

Solute transport > carrier-mediated transport > ZIP family (15):
SEGI_04808, SEGI_12465, SEGI_24375, SEGI_36324, SEGI_36755, SEGI_07837, SEGI_33830, SEGI_14218, SEGI_03742, SEGI_31499, SEGI_23896, SEGI_08340, SEGI_36824, SEGI_02848, SEGI_22351

Solute transport > carrier-mediated transport > VIT family (10):
SEGI_39927 SEGI_40209 SEGI_05450 SEGI_11548 SEGI_33821 SEGI_29045 SEGI_25421 SEGI_22846 SEGI_34911 SEGI_24001

Solute transport > carrier-mediated transport > solute transporter (MTCC) (69):
SEGI_01069 SEGI_01149 SEGI_01680 SEGI_03280 SEGI_03304 SEGI_03567 SEGI_03674 SEGI_04575 SEGI_04727 SEGI_04757 SEGI_05217 SEGI_05413 SEGI_05478 SEGI_05711 SEGI_05823 SEGI_06411 SEGI_06675 SEGI_07712 SEGI_08446 SEGI_08544 SEGI_08932 SEGI_10821 SEGI_11067 SEGI_11400 SEGI_11547
SEGI_14031 SEGI_14068 SEGI_16742 SEGI_16847 SEGI_16945 SEGI_17227 SEGI_17678 SEGI_18772 SEGI_20262 SEGI_22923 SEGI_24801 SEGI_24857 SEGI_28371 SEGI_28375 SEGI_28517 SEGI_28810 SEGI_29281 SEGI_29488 SEGI_29796 SEGI_29927 SEGI_31143 SEGI_31207 SEGI_32437 SEGI_32670 SEGI_32686
SEGI_32905 SEGI_33540 SEGI_34085 SEGI_34514 SEGI_34588 SEGI_35202 SEGI_35931 SEGI_36469 SEGI_36512 SEGI_36539 SEGI_37705 SEGI_38312 SEGI_38386 SEGI_38715 SEGI_38901 SEGI_40694 SEGI_40789 SEGI_41154 SEGI_41526

Solute transport > carrier-mediated transport > maltose transporter (MEX) (1):
SEGI_37553

Solute transport > carrier-mediated transport > anion channel / anion:proton antiporter (CLC) (6):
SEGI_14025, SEGI_16715, SEGI_32020, SEGI_32866, SEGI_35846, SEGI_39590

Solute transport > carrier-mediated transport > nucleoside transporter (ENT) (2):
SEGI_19141, SEGI_30563

Solute transport > carrier-mediated transport > phosphate transporter (PHT2) (2):
SEGI_17608, SEGI_27895

Solute transport > carrier-mediated transport > glycerate:glycolate transporter (PLGG1) (2):
SEGI_28661, SEGI_09610

Solute transport > carrier-mediated transport > potassium/sodium cation transporter (HKT) (12):
SEGI_00304, SEGI_01940, SEGI_05489, SEGI_15307, SEGI_16357, SEGI_17208, SEGI_18377, SEGI_19139, SEGI_21811, SEGI_27152, SEGI_28613, SEGI_41407

Solute transport > carrier-mediated transport > MFS superfamily (305):
SEGI_00182, SEGI_00212, SEGI_00397, SEGI_00438, SEGI_00463, SEGI_00648, SEGI_00690, SEGI_00705, SEGI_00743, SEGI_00760, SEGI_01103, SEGI_01361, SEGI_01717, SEGI_01733, SEGI_01754, SEGI_02040, SEGI_02377, SEGI_02630, SEGI_02840, SEGI_02886, SEGI_02907, SEGI_03055, SEGI_03105, SEGI_03145, SEGI_03148,
SEGI_03257, SEGI_03300, SEGI_03972, SEGI_04194, SEGI_04241, SEGI_04393, SEGI_04654, SEGI_05014, SEGI_05021, SEGI_05161, SEGI_05269, SEGI_05517, SEGI_05704, SEGI_05818, SEGI_05962, SEGI_06197, SEGI_06216, SEGI_06275, SEGI_06300, SEGI_06340, SEGI_06366, SEGI_06401, SEGI_06502, SEGI_06558, SEGI_06774,
SEGI_06912, SEGI_07392, SEGI_07519, SEGI_07923, SEGI_08061, SEGI_08191, SEGI_08415, SEGI_08528, SEGI_08555, SEGI_08639, SEGI_08658, SEGI_09151, SEGI_09186, SEGI_09279, SEGI_09338, SEGI_09442, SEGI_09734, SEGI_09803, SEGI_09807, SEGI_09989, SEGI_10036, SEGI_10046, SEGI_10443, SEGI_10548, SEGI_10667,
SEGI_10782, SEGI_10785, SEGI_10830, SEGI_10883, SEGI_10951, SEGI_10978, SEGI_10982, SEGI_11066, SEGI_11143, SEGI_11199, SEGI_11311, SEGI_11656, SEGI_11669, SEGI_11857, SEGI_11914, SEGI_11943, SEGI_12227, SEGI_12265, SEGI_12318, SEGI_12715, SEGI_12911, SEGI_13196, SEGI_13461, SEGI_13542, SEGI_13544,
SEGI_13719, SEGI_13720, SEGI_14112, SEGI_14235, SEGI_14503, SEGI_14884, SEGI_14885, SEGI_15031, SEGI_15089, SEGI_15461, SEGI_15495, SEGI_15595, SEGI_15767, SEGI_15782, SEGI_15881, SEGI_15999, SEGI_16138, SEGI_16287, SEGI_16340, SEGI_16384, SEGI_16516, SEGI_16953, SEGI_17118, SEGI_17142, SEGI_17150,
SEGI_17240, SEGI_17402, SEGI_17808, SEGI_17827, SEGI_17923, SEGI_18044, SEGI_18047, SEGI_18062, SEGI_18208, SEGI_18424, SEGI_18431, SEGI_18441, SEGI_18454, SEGI_18526, SEGI_18540, SEGI_18812, SEGI_18841, SEGI_19012, SEGI_19214, SEGI_19470, SEGI_19473, SEGI_19515, SEGI_19529, SEGI_19985, SEGI_20032,
SEGI_20101, SEGI_20215, SEGI_20462, SEGI_20577, SEGI_20766, SEGI_20777, SEGI_20920, SEGI_21018, SEGI_21081, SEGI_21168, SEGI_21219, SEGI_21513, SEGI_21637, SEGI_21716, SEGI_21959, SEGI_21973, SEGI_22039, SEGI_22053, SEGI_22379, SEGI_22531, SEGI_23139, SEGI_23286, SEGI_23333, SEGI_23365, SEGI_23642,
SEGI_23722, SEGI_23747, SEGI_24090, SEGI_24109, SEGI_24156, SEGI_24203, SEGI_24317, SEGI_24378, SEGI_24404, SEGI_24704, SEGI_24782, SEGI_25344, SEGI_25465, SEGI_25578, SEGI_25671, SEGI_25897, SEGI_25981, SEGI_26032, SEGI_26120, SEGI_26139, SEGI_26168, SEGI_26204, SEGI_26352, SEGI_26424, SEGI_26539,
SEGI_26558, SEGI_26652, SEGI_26738, SEGI_26956, SEGI_26982, SEGI_27049, SEGI_27125, SEGI_27128, SEGI_27252, SEGI_27257, SEGI_27456, SEGI_27615, SEGI_27747, SEGI_27759, SEGI_27849, SEGI_27894, SEGI_28011, SEGI_28097, SEGI_28103, SEGI_28148, SEGI_28153, SEGI_28179, SEGI_28253, SEGI_28353, SEGI_28595,
SEGI_28861, SEGI_29187, SEGI_29225, SEGI_29240, SEGI_29244, SEGI_29338, SEGI_29457, SEGI_29576, SEGI_29590, SEGI_29618, SEGI_29629, SEGI_29724, SEGI_29863, SEGI_30094, SEGI_30251, SEGI_30659, SEGI_31173, SEGI_31209, SEGI_31426, SEGI_31537, SEGI_32043, SEGI_32183, SEGI_32201, SEGI_32475, SEGI_32498,
SEGI_32548, SEGI_32712, SEGI_32723, SEGI_32913, SEGI_33012, SEGI_33386, SEGI_33470, SEGI_33541, SEGI_34070, SEGI_34169, SEGI_35375, SEGI_35433, SEGI_35434, SEGI_35551, SEGI_35640, SEGI_35794, SEGI_35884, SEGI_36067, SEGI_36272, SEGI_36433, SEGI_36588, SEGI_36708, SEGI_36928, SEGI_37180, SEGI_37474,
SEGI_37712, SEGI_37773, SEGI_38042, SEGI_38334, SEGI_38407, SEGI_38483, SEGI_38569, SEGI_38738, SEGI_38865, SEGI_38935, SEGI_38947, SEGI_39143, SEGI_39575, SEGI_39658, SEGI_39824, SEGI_40347, SEGI_40394, SEGI_40399, SEGI_40480, SEGI_40521, SEGI_40549, SEGI_40667, SEGI_40681, SEGI_40791, SEGI_40813,
SEGI_40894, SEGI_40998, SEGI_41213, SEGI_41378, SEGI_41493

Solute transport > carrier-mediated transport > manganese/calcium cation transporter (BICAT) (4):
SEGI_17978, SEGI_34114, SEGI_35455, SEGI_37828

Solute transport > carrier-mediated transport > fatty acid transporter (FAX) (2):
SEGI_31971, SEGI_36327

Solute transport > carrier-mediated transport > MPC pyruvate carrier complex (3):
SEGI_41174, SEGI_05931, SEGI_33481

Solute transport > carrier-mediated transport > plastidial nitrite transporter (NITR2) (1):
SEGI_40570

Solute transport > carrier-mediated transport > plastidial iron permease (PIC1) (2):
SEGI_03021, SEGI_11302

Solute transport > carrier-mediated transport > choline transporter (CHER/CTL1) (3):
SEGI_32695, SEGI_21847, SEGI_15216

Solute transport > carrier-mediated transport > APC superfamily (160):
SEGI_00056, SEGI_00132, SEGI_00306, SEGI_00573, SEGI_00609, SEGI_00631, SEGI_01153, SEGI_01965, SEGI_02059, SEGI_02397, SEGI_02493, SEGI_03243, SEGI_03311, SEGI_03365, SEGI_04054, SEGI_04120, SEGI_04446, SEGI_04501, SEGI_04510, SEGI_04599, SEGI_04711, SEGI_05029, SEGI_05031, SEGI_05416, SEGI_05470,
SEGI_05786, SEGI_06579, SEGI_07174, SEGI_07202, SEGI_07231, SEGI_07445, SEGI_07898, SEGI_08263, SEGI_08468, SEGI_09164, SEGI_09394, SEGI_09515, SEGI_09556, SEGI_09972, SEGI_10086, SEGI_10187, SEGI_10436, SEGI_10813, SEGI_10861, SEGI_11162, SEGI_11163, SEGI_11232, SEGI_11279, SEGI_11476, SEGI_11568,
SEGI_11572, SEGI_12454, SEGI_12532, SEGI_12736, SEGI_12738, SEGI_12860, SEGI_13001, SEGI_13084, SEGI_13712, SEGI_13808, SEGI_14595, SEGI_14648, SEGI_15305, SEGI_16239, SEGI_16335, SEGI_17005, SEGI_17092, SEGI_17611, SEGI_18241, SEGI_18257, SEGI_18321, SEGI_18339, SEGI_19051, SEGI_19527, SEGI_19726,
SEGI_20063, SEGI_20260, SEGI_20566, SEGI_20618, SEGI_21023, SEGI_21316, SEGI_21383, SEGI_21699, SEGI_21934, SEGI_22002, SEGI_22049, SEGI_22258, SEGI_22322, SEGI_22404, SEGI_23228, SEGI_23636, SEGI_23707, SEGI_23713, SEGI_23837, SEGI_24176, SEGI_24262, SEGI_24752, SEGI_25131, SEGI_25687, SEGI_26366,
SEGI_26683, SEGI_26742, SEGI_26931, SEGI_27065, SEGI_27302, SEGI_27337, SEGI_27605, SEGI_27812, SEGI_28013, SEGI_28075, SEGI_28369, SEGI_28511, SEGI_28716, SEGI_28901, SEGI_28976, SEGI_29218, SEGI_29224, SEGI_29231, SEGI_29383, SEGI_29926, SEGI_30012, SEGI_30074, SEGI_30139, SEGI_30254, SEGI_31040,
SEGI_31379, SEGI_31794, SEGI_32134, SEGI_33018, SEGI_33488, SEGI_33531, SEGI_33545, SEGI_34270, SEGI_34287, SEGI_34320, SEGI_34664, SEGI_34905, SEGI_35261, SEGI_35570, SEGI_35683, SEGI_35745, SEGI_35876, SEGI_36282, SEGI_36698, SEGI_36790, SEGI_37140, SEGI_37410, SEGI_37687, SEGI_37802, SEGI_38394,
SEGI_38405, SEGI_38634, SEGI_38656, SEGI_38689, SEGI_38788, SEGI_39028, SEGI_39167, SEGI_40232, SEGI_40696, SEGI_41258

Solute transport > carrier-mediated transport > MOP superfamily (112):
SEGI_00067, SEGI_00482, SEGI_00802, SEGI_01436, SEGI_02061, SEGI_02533, SEGI_03630, SEGI_03946, SEGI_04680, SEGI_04690, SEGI_05218, SEGI_05409, SEGI_05866, SEGI_07439, SEGI_08016, SEGI_08177, SEGI_08311, SEGI_08711, SEGI_09793, SEGI_10283, SEGI_10454, SEGI_10511, SEGI_10570, SEGI_10577, SEGI_11148,
SEGI_11281, SEGI_11460, SEGI_11648, SEGI_11686, SEGI_11691, SEGI_11969, SEGI_12605, SEGI_12611, SEGI_13503, SEGI_13613, SEGI_13727, SEGI_13770, SEGI_14018, SEGI_14307, SEGI_14318, SEGI_15124, SEGI_15453, SEGI_16236, SEGI_16268, SEGI_16504, SEGI_16984, SEGI_18286, SEGI_18952, SEGI_19549, SEGI_19652,
SEGI_20056, SEGI_20600, SEGI_20886, SEGI_21123, SEGI_21668, SEGI_21672, SEGI_22728, SEGI_23060, SEGI_23392, SEGI_24714, SEGI_24843, SEGI_25025, SEGI_25026, SEGI_25188, SEGI_25819, SEGI_27010, SEGI_28281, SEGI_28442, SEGI_28632, SEGI_28842, SEGI_29079, SEGI_29152, SEGI_29254, SEGI_29648, SEGI_29762,
SEGI_29950, SEGI_29985, SEGI_30110, SEGI_30214, SEGI_30804, SEGI_30973, SEGI_32095, SEGI_32477, SEGI_32517, SEGI_32694, SEGI_32941, SEGI_33296, SEGI_33502, SEGI_33644, SEGI_34308, SEGI_34385, SEGI_35133, SEGI_35298, SEGI_35805, SEGI_35836, SEGI_35971, SEGI_36958, SEGI_37145, SEGI_37498, SEGI_37573,
SEGI_37810, SEGI_38481, SEGI_38590, SEGI_38929, SEGI_38999, SEGI_39170, SEGI_39173, SEGI_39950, SEGI_40038, SEGI_40552, SEGI_41179, SEGI_41416

Solute transport > carrier-mediated transport > BART superfamily (25):
SEGI_02510, SEGI_02849, SEGI_06771, SEGI_10114, SEGI_10799, SEGI_11180, SEGI_12777, SEGI_13894, SEGI_17888, SEGI_18248, SEGI_18860, SEGI_19861, SEGI_21981, SEGI_24587, SEGI_25481, SEGI_25785, SEGI_26360, SEGI_26458, SEGI_26535, SEGI_29717, SEGI_30023, SEGI_34418, SEGI_37299, SEGI_40080, SEGI_40371

Solute transport > carrier-mediated transport > TOC superfamily (68):
SEGI_26405, SEGI_41377, SEGI_33938, SEGI_28915, SEGI_13381, SEGI_05153, SEGI_01992, SEGI_17909, SEGI_34942, SEGI_31663, SEGI_18955, SEGI_07666, SEGI_17289, SEGI_02048, SEGI_11743, SEGI_03221, SEGI_39132, SEGI_27060, SEGI_31844, SEGI_01335, SEGI_14481, SEGI_30121, SEGI_31011, SEGI_39156, SEGI_18528,
SEGI_10388, SEGI_36982, SEGI_29535, SEGI_20025, SEGI_16425, SEGI_16949, SEGI_16198, SEGI_32522, SEGI_13956, SEGI_00005, SEGI_19610, SEGI_38241, SEGI_40377, SEGI_24161, SEGI_02405, SEGI_15303, SEGI_04325, SEGI_03682, SEGI_37112, SEGI_35354, SEGI_27246, SEGI_14662, SEGI_11053, SEGI_07757, SEGI_17336,
SEGI_15319, SEGI_15694, SEGI_38056, SEGI_27032, SEGI_33088, SEGI_11725, SEGI_01026, SEGI_26372, SEGI_04168, SEGI_35537, SEGI_10338, SEGI_04612, SEGI_13598, SEGI_30875, SEGI_26317, SEGI_27932, SEGI_05249, SEGI_19599

Solute transport > carrier-mediated transport > IT superfamily (14):
SEGI_00498, SEGI_04913, SEGI_06873, SEGI_09915, SEGI_11130, SEGI_11942, SEGI_15511, SEGI_23189, SEGI_32792, SEGI_33205, SEGI_35862, SEGI_36553, SEGI_39074, SEGI_41556

Solute transport > carrier-mediated transport > CPA superfamily (16):
SEGI_05639 SEGI_06670 SEGI_09651 SEGI_09773 SEGI_10412 SEGI_10592 SEGI_11451 SEGI_20684 SEGI_26337 SEGI_32391 SEGI_32547 SEGI_34204 SEGI_36065 SEGI_36848 SEGI_37428 SEGI_39233

Solute transport > carrier-mediated transport > CDF superfamily (25):
SEGI_12503, SEGI_05538, SEGI_17494, SEGI_34839, SEGI_35999, SEGI_26593, SEGI_13510, SEGI_37426, SEGI_12065, SEGI_24798, SEGI_39748, SEGI_12335, SEGI_39277, SEGI_16299, SEGI_24981, SEGI_06800, SEGI_41459, SEGI_24780, SEGI_25023, SEGI_32334, SEGI_14579, SEGI_05879, SEGI_36541, SEGI_38488, SEGI_29471
